One subsystem of EMBL GEMs Gemmobacter megaterium DSM 26375, a genome-scale metabolic model of Gemmobacter megaterium DSM 26375: 74 reactions and 4 genes.
The model file names no subsystems; reactions are grouped by the subsystem or pathway that their identifiers have in BiGG, VMH, KEGG or MetaCyc, so a group may be only a fragment of its pathway.

1. 23cAMP transport via diffusion (extracellular to periplasm)
   2',3'-Cyclic AMP [extracellular space] ⇌ 2',3'-Cyclic AMP [periplasm]

2. 23cCMP transport via diffusion (extracellular to periplasm)
   2',3'-Cyclic CMP [extracellular space] ⇌ 2',3'-Cyclic CMP [periplasm]

3. 23cGMP transport via diffusion (extracellular to periplasm)
   2',3'-Cyclic GMP [extracellular space] ⇌ 2',3'-Cyclic GMP [periplasm]

4. 23cUMP transport via diffusion (extracellular to periplasm)
   2',3'-Cyclic UMP [extracellular space] ⇌ 2',3'-Cyclic UMP [periplasm]

5. 3 hydroxyphenylacetic acid transport via diffusion extracellular to periplasm
   3 Hydroxyphenylacetic acid [extracellular space] ⇌ 3 Hydroxyphenylacetic acid [periplasm]

6. Acetate transport via diffusion (extracellular to periplasm)
   Acetate [extracellular space] ⇌ Acetate [periplasm]
   Genes: WP_076533706.1 or WP_083701370.1

7. GlcNAc-anhMurNAc transport via diffusion (extracellular to periplasm)
   N-Acetyl-D-glucosamine(anhydrous)N-Acetylmuramic acid [extracellular space] ⇌ N-Acetyl-D-glucosamine(anhydrous)N-Acetylmuramic acid [periplasm]

8. L-aspartate transport via diffusion (extracellular to periplasm)
   L-Aspartate [extracellular space] ⇌ L-Aspartate [periplasm]

9. Butyrate transport via diffusion (extracellular to periplasm)
   Butyrate (n-C4:0) [extracellular space] ⇌ Butyrate (n-C4:0) [periplasm]
   Genes: WP_076533706.1 or WP_083701370.1

10. Calcium (Ca+2) transport via diffusion (extracellular to periplasm), EC 3.6.3.8
   Calcium [extracellular space] ⇌ Calcium [periplasm]
   Genes: WP_076533706.1 or WP_083701370.1

11. Cadmium (Cd+2) transport via diffusion (extracellular to periplasm)
   Cadmium [extracellular space] ⇌ Cadmium [periplasm]
   Genes: WP_076533706.1 or WP_083701370.1

12. Chloride (Cl-1) transport via diffusion (extracellular to periplasm)
   Chloride [extracellular space] ⇌ Chloride [periplasm]
   Genes: WP_076533706.1 or WP_083701370.1

13. CO2 transport via diffusion (extracellular to periplasm)
   CO2 [extracellular space] ⇌ CO2 [periplasm]
   Genes: WP_076533706.1 or WP_083701370.1

14. Cobalt (Co+2) transport via diffusion (extracellular to periplasm)
   Co2+ [extracellular space] ⇌ Co2+ [periplasm]
   Genes: WP_076533706.1 or WP_083701370.1

15. Copper (Cu+2) transport via diffusion (extracellular to periplasm)
   Cu2+ [extracellular space] ⇌ Cu2+ [periplasm]
   Genes: WP_076533706.1 or WP_083701370.1

16. Copper (Cu+1) transport via diffusion (extracellular to periplasm)
   Cu+ [extracellular space] ⇌ Cu+ [periplasm]
   Genes: WP_076533706.1 or WP_083701370.1

17. D-Alanine transport via diffusion (extracellular to periplasm)
   D-Alanine [extracellular space] ⇌ D-Alanine [periplasm]

18. Decanoate transport via diffusion (extracellular to periplasm)
   Decanoate (n-C10:0) [extracellular space] ⇌ Decanoate (n-C10:0) [periplasm]

19. Ethanesulfonate transport via diffusion (extracellular to periplasm)
   Ethanesulfonate [extracellular space] ⇌ Ethanesulfonate [periplasm]
   Genes: WP_076533706.1 or WP_083701370.1

20. Ethanol transport via diffusion (extracellular to periplasm)
   Ethanol [extracellular space] ⇌ Ethanol [periplasm]
   Genes: WP_076533706.1 or WP_083701370.1

21. Iron (II) transport via diffusion (extracellular to periplasm)
   Fe2+ [extracellular space] ⇌ Fe2+ [periplasm]
   Genes: WP_076533706.1 or WP_083701370.1

22. Iron (III) transport via diffusion (extracellular to periplasm)
   Fe3+ [extracellular space] ⇌ Fe3+ [periplasm]
   Genes: WP_076533706.1 or WP_083701370.1

23. Formamide transport via diffusion extracellular to periplasm
   Formamide [extracellular space] ⇌ Formamide [periplasm]

24. Formate transport via diffusion (extracellular to periplasm)
   Formate [extracellular space] ⇌ Formate [periplasm]
   Genes: WP_076533706.1 or WP_083701370.1

25. Glycero-3-phosphocholine transport via diffusion (extracellular to periplasm)
   Sn-Glycero-3-phosphocholine [extracellular space] ⇌ Sn-Glycero-3-phosphocholine [periplasm]

26. Glycero-3-phospho-1-inositol transport via diffusion (extracellular to periplasm)
   Sn-Glycero-3-phospho-1-inositol [extracellular space] ⇌ Sn-Glycero-3-phospho-1-inositol [periplasm]

27. Glycerophosphserine transport via diffusion (extracellular to periplasm)
   Glycerophosphoserine [extracellular space] ⇌ Glycerophosphoserine [periplasm]

28. Glucose transport via diffusion (extracellular to periplasm)
   D-Glucose [extracellular space] ⇌ D-Glucose [periplasm]

29. D-glucuronat transport via diffusion (extracellular to periplasm)
   D-Glucuronate [extracellular space] ⇌ D-Glucuronate [periplasm]
   Genes: WP_076533706.1 or WP_083701370.1

30. Glycine betaine transport via diffusion (extracellular to periplasm)
   Glycine betaine [extracellular space] ⇌ Glycine betaine [periplasm]

31. Glycerol-2-phosphate transport via diffusion (extracellular to periplasm)
   Glycerol 2-phosphate [extracellular space] ⇌ Glycerol 2-phosphate [periplasm]

32. Glycerol transport via diffusion (extracellular to periplasm)
   Glycerol [extracellular space] ⇌ Glycerol [periplasm]
   Genes: WP_076533706.1 or WP_083701370.1

33. Glycine transport via diffusion (extracellular to periplasm)
   Glycine [extracellular space] ⇌ Glycine [periplasm]

34. Guanosine transport via diffusion (extracellular to periplasm)
   Guanosine [extracellular space] ⇌ Guanosine [periplasm]

35. Glutathione transport via diffusion (extracellular to periplasm)
   Reduced glutathione [extracellular space] ⇌ Reduced glutathione [periplasm]

36. H2O transport via diffusion (extracellular to periplasm)
   H2O [extracellular space] ⇌ H2O [periplasm]
   Genes: WP_076531194.1 or WP_076531817.1 or WP_076533706.1 or WP_083701370.1 (can also be spontaneous)

37. Hydrogen transport via diffusion (extracellular to periplasm)
   H2 [extracellular space] ⇌ H2 [periplasm]
   Genes: WP_076533706.1 or WP_083701370.1

38. Mercury (Hg+2) transport via diffusion (extracellular to periplasm)
   Hg2+ [extracellular space] ⇌ Hg2+ [periplasm]

39. L-histidine transport via diffusion (extracellular to periplasm)
   L-Histidine [extracellular space] ⇌ L-Histidine [periplasm]

40. Proton transport via diffusion (extracellular to periplasm)
   H+ [extracellular space] ⇌ H+ [periplasm]
   Genes: WP_076533706.1 or WP_083701370.1

41. Hexanoate transport via diffusion (extracellular to periplasm)
   Hexanoate (n-C6:0) [extracellular space] ⇌ Hexanoate (n-C6:0) [periplasm]

42. Hypoxanthine transport via diffusion (extracellular to periplasm)
   Hypoxanthine [extracellular space] ⇌ Hypoxanthine [periplasm]
   Genes: WP_076533706.1 or WP_083701370.1

43. L-isoleucine transport via diffusion (extracellular to periplasm)
   L-Isoleucine [extracellular space] ⇌ L-Isoleucine [periplasm]
   Genes: WP_076533706.1 or WP_083701370.1

44. Isethionate transport via diffusion (extracellular to periplasm)
   Isethionic acid [extracellular space] ⇌ Isethionic acid [periplasm]
   Genes: WP_076533706.1 or WP_083701370.1

45. Potassium transport via diffusion (extracellular to periplasm)
   Potassium [extracellular space] ⇌ Potassium [periplasm]
   Genes: WP_076533706.1 or WP_083701370.1

46. L-leucine transport via diffusion (extracellular to periplasm)
   L-Leucine [extracellular space] ⇌ L-Leucine [periplasm]
   Genes: WP_076533706.1 or WP_083701370.1

47. L-lysine transport via diffusion (extracellular to periplasm)
   L-Lysine [extracellular space] ⇌ L-Lysine [periplasm]
   Genes: WP_076533706.1 or WP_083701370.1

48. Methanol transport via diffusion (extracellular to periplasm)
   Methanol [extracellular space] ⇌ Methanol [periplasm]
   Genes: WP_076533706.1 or WP_083701370.1

49. L-methionine transport via diffusion (extracellular to periplasm)
   L-Methionine [extracellular space] ⇌ L-Methionine [periplasm]

50. Magnesium (Mg+2) transport via diffusion (extracellular to periplasm)
   Magnesium [extracellular space] ⇌ Magnesium [periplasm]
   Genes: WP_076533706.1 or WP_083701370.1

51. Manganese (Mn+2) transport via diffusion (extracellular to periplasm)
   Mn2+ [extracellular space] ⇌ Mn2+ [periplasm]
   Genes: WP_076533706.1 or WP_083701370.1

52. Molybdate transport via diffusion (extracellular to periplasm)
   Molybdate [extracellular space] ⇌ Molybdate [periplasm]
   Genes: WP_076533706.1 or WP_083701370.1

53. Methanesulfonate transport via diffusion (extracellular to periplasm)
   Methanesulfonate [extracellular space] ⇌ Methanesulfonate [periplasm]
   Genes: WP_076533706.1 or WP_083701370.1

54. Sodium transport via diffusion (extracellular to periplasm)
   Sodium [extracellular space] ⇌ Sodium [periplasm]
   Genes: WP_076533706.1 or WP_083701370.1

55. Ammonia transport via diffusion (extracellular to periplasm)
   Ammonium [extracellular space] ⇌ Ammonium [periplasm]
   Genes: WP_076533706.1 or WP_083701370.1 (can also be spontaneous)

56. Nickel transport via diffusion (extracellular to periplasm)
   Nickel [extracellular space] ⇌ Nickel [periplasm]
   Genes: WP_076533706.1 or WP_083701370.1

57. Nitrite transport via diffusion (extracellular to periplasm)
   Nitrite [extracellular space] ⇌ Nitrite [periplasm]
   Genes: WP_076533706.1 or WP_083701370.1

58. Nitrate transport via diffusion (extracellular to periplasm)
   Nitrate [extracellular space] ⇌ Nitrate [periplasm]
   Genes: WP_076533706.1 or WP_083701370.1

59. Octanoate transport via diffusion (extracellular to periplasm)
   Octanoate (n-C8:0) [extracellular space] ⇌ Octanoate (n-C8:0) [periplasm]

60. Phosphate transport via diffusion (extracellular to periplasm)
   Phosphate [extracellular space] ⇌ Phosphate [periplasm]
   Genes: WP_076533706.1 or WP_083701370.1

61. Propionate transport via diffusion
   Propionate (n-C3:0) [extracellular space] ⇌ Propionate (n-C3:0) [periplasm]
   Genes: WP_076533706.1 or WP_083701370.1

62. L-Prolinylglycine transport via diffusion (extracellular to periplasm)
   L-Prolinylglycine [extracellular space] ⇌ L-Prolinylglycine [periplasm]

63. L-proline transport via diffusion (extracellular to periplasm)
   L-Proline [extracellular space] ⇌ L-Proline [periplasm]

64. Putrescine transport via diffusion (extracellular to periplasm)
   Putrescine [extracellular space] ⇌ Putrescine [periplasm]

65. Pyruvate transport via diffusion (extracellular to periplasm)
   Pyruvate [extracellular space] ⇌ Pyruvate [periplasm]
   Genes: WP_076533706.1 or WP_083701370.1

66. L-serine transport via diffusion (extracellular to periplasm)
   L-Serine [extracellular space] ⇌ L-Serine [periplasm]

67. Shikimate transport via diffusion (extracellular to periplasm)
   Shikimate [extracellular space] ⇌ Shikimate [periplasm]

68. Sulfite transport via diffusion (extracellular to periplasm)
   Sulfite [extracellular space] ⇌ Sulfite [periplasm]
   Genes: WP_076533706.1 or WP_083701370.1

69. Sulfate transport via diffusion (extracellular to periplasm)
   Sulfate [extracellular space] ⇌ Sulfate [periplasm]
   Genes: WP_076533706.1 or WP_083701370.1

70. Taurine transport via diffusion (extracellular to periplasm)
   Taurine [extracellular space] ⇌ Taurine [periplasm]
   Genes: WP_076533706.1 or WP_083701370.1

71. Thiosulfate transport via diffusion (extracellular to periplasm)
   Thiosulfate [extracellular space] ⇌ Thiosulfate [periplasm]
   Genes: WP_076533706.1 or WP_083701370.1

72. Urea transport via diffusion (extracellular to periplasm)
   Urea [extracellular space] ⇌ Urea [periplasm]

73. L-valine transport via diffusion (extracellular to periplasm)
   L-Valine [extracellular space] ⇌ L-Valine [periplasm]
   Genes: WP_076533706.1 or WP_083701370.1

74. Zinc (Zn+2) transport via diffusion (extracellular to periplasm)
   Zinc [extracellular space] ⇌ Zinc [periplasm]
   Genes: WP_076533706.1 or WP_083701370.1

Subsystem: Transport, Outer Membrane Porin